# Lysine degradation - Pseudocolwellia antarctica HL-MZ7
KEGG pathway panv00310
Organism: Pseudocolwellia antarctica HL-MZ7 (Prokaryotes > Bacteria > other Gammaproteobacteria > Alteromonadales)
Derived from the reference map by orthology, which does not show that the pathway is active here.
Only part of this genome's gene assignments is listed here.
Class: Metabolism > Amino acid metabolism

## Reactions
  Enzyme N6-(dihydrolipoyl)lysine => Enzyme N6-(lipoyl)lysine. Enzyme N6-(dihydrolipoyl)lysine + NAD+ <=> Enzyme N6-(lipoyl)lysine + NADH + H+ (R07618, EC 1.8.1.4). Catalysed by dihydrolipoyl dehydrogenase: lpdA (ACPUVN_01135).
